Organism: Apilactobacillus bombintestini. Proteins placed by automatic annotation (unreviewed entries).

Sub-pathway: glycine from L-serine
Step 1 of 1: glycine hydroxymethyltransferase (EC 2.1.2.1). Genes: glyA (D7I45_06025, A0A387ASW4), glyA (D7I45_04675, A0A387AU10)
  (6R)-5,10-methylene-5,6,7,8-tetrahydrofolate + glycine + H2O = (6S)-5,6,7,8-tetrahydrofolate + L-serine [RHEA:15481]

Pathway: glycine biosynthesis (amino-acid biosynthesis) in Apilactobacillus bombintestini.
